Organism: Dickeya dadantii 3937. Proteins placed by automatic annotation (unreviewed entries).

Member: preQ1 synthase (EC 1.7.1.13). Genes: queF (Dda3937_01462, E0SBN5)
  7-aminomethyl-7-carbaguanine + 2 NADP(+) = 7-cyano-7-carbaguanine + 2 NADPH + 3 H(+) [RHEA:13409]
Member: tRNA-guanosine(34) preQ1 transglycosylase (EC 2.4.2.29). Genes: tgt (Dda3937_01948, E0SD35)
  7-aminomethyl-7-carbaguanine + guanosine(34) in tRNA = 7-aminomethyl-7-carbaguanosine(34) in tRNA + guanine [RHEA:24104]
Member: S-adenosylmethionine:tRNA ribosyltransferase-isomerase (EC 2.4.99.17). Genes: queA (Dda3937_01947, E0SD34)
  7-aminomethyl-7-carbaguanosine(34) in tRNA + S-adenosyl-L-methionine = epoxyqueuosine(34) in tRNA + adenine + L-methionine + 2 H(+) [RHEA:32155]
Member: epoxyqueuosine reductase (EC 1.17.99.6). Genes: yjeS (Dda3937_00441, E0SH78), queH (Dda3937_02900, E0SL19)
  epoxyqueuosine(34) in tRNA + AH2 = queuosine(34) in tRNA + A + H2O [RHEA:32159]

Pathway: tRNA-queuosine biosynthesis (trna modification) in Dickeya dadantii 3937.
